Dafachronic acid biosynthesis in Onchocerca ochengi

Class: Steroid hormone biosynthesis. Proteins placed by automatic annotation (unreviewed entries).

Member: cholesterol 7-desaturase (EC 1.14.19.21). Genes: NOO_LOCUS9115 (A0A182ELX4)
  cholesterol + NADH + O2 + H(+) = 7-dehydrocholesterol + NAD(+) + 2 H2O [RHEA:51644]
  cholesterol + NADPH + O2 + H(+) = 7-dehydrocholesterol + NADP(+) + 2 H2O [RHEA:45024]
